Il18
Organism: Rattus norvegicus
Protein name: Interleukin-18

Receptors in cell-cell communication lists:
- Cd48 (CD48 antigen): listed by ConnectomeDB2025; inferred from the human pair; PMID 15760905
- Il18r1: listed by ConnectomeDB2025; inferred from the human pair; PMID 15760905, 25500532, 9325300
- Il18rap: listed by ConnectomeDB2025; inferred from the human pair; PMID 25500532